AGORA2 Nesterenkonia massiliensis NP1: Reactions with no subsystem
Organism: Nesterenkonia massiliensis NP1
1 reaction.

1. bio1
   0.0079397 10-Formyltetrahydrofolate + 0.0079397 2-Demethylmenaquinone 8 + 0.0079397 5-Methyltetrahydrofolate + 0.0079397 acyl carrier protein + 0.0018061 Peptidoglycan polymer (n subunits) + 0.0079397 Adenosylcobalamin + 0.0018061 Anteisoheptadecanoyllipoteichoic acid (n=24), linked, unsubstituted + 0.0018061 Anteisoheptadecanoyllipoteichoic acid (n=24), linked, N-acetyl-D-glucosamine + 0.0018061 Anteisoheptadecanoyllipoteichoic acid (n=24), linked, D-alanine substituted + 0.0018061 Anteisoheptadecanoyllipoteichoic acid (n=24), linked, glucose substituted + 0.26756 L-alanine + 0.0079397 S-Adenosyl-L-methionine + 0.1934 L-arginine + 0.14833 L-asparagine + 0.14833 L-aspartate + 41.2914 ATP + 0.0079397 calcium(2+) + 0.0079397 Chloride + 0.0085871 cardiolipin (tetraoctadecanoyl, n-C18:0) + 0.0085871 cardiolipin (14-methyl-hexadecanoyl, anteiso-C17) + 0.0085871 cardiolipin (15-methyl-hexadecanoyl, iso-C17) + 0.0079397 Coenzyme A + 0.0079397 Co2+ + 0.026124 CTP + 0.0079397 Cu2+ + 0.056954 L-cysteine + 0.0098612 dATP + 0.017008 dCTP + 0.017008 dGTP + DNA replication + 0.0098612 dTTP + 0.0079397 Flavin adenine dinucleotide oxidized + 0.0079397 Fe2+ + 0.0079397 Fe3+ + 0.261 L-glutamine + 0.261 L-glutamate + 0.40933 Glycine + 0.0018061 glycerol teichoic acid (n=45), linked, unsubstituted + 0.0018061 glycerol teichoic acid (n=45), linked, D-ala substituted + 0.0018061 glycerol teichoic acid (n=45), linked, glucose substituted + 0.0079397 Reduced glutathione + 0.042403 GTP + 41.257 proton + 0.081948 L-histidine + 0.0018061 Isoheptadecanoyllipoteichoic acid (n=24), linked, unsubstituted + 0.0018061 Isoheptadecanoyllipoteichoic acid (n=24), linked, N-acetyl-D-glucosamine + 0.0018061 Isoheptadecanoyllipoteichoic acid (n=24), linked, D-alanine substituted + 0.0018061 Isoheptadecanoyllipoteichoic acid (n=24), linked, glucose substituted + 0.27043 L-isoleucine + 0.0079397 potassium + 0.34746 L-leucine + 0.3237 L-lysine + 0.1135 L-methionine + 0.0079397 magnesium + 0.0079397 Mn2+ + 0.0079397 Menaquinone 8 + 0.0079397 Nicotinamide adenine dinucleotide + 0.0079397 Nicotinamide adenine dinucleotide phosphate + 0.0085871 phosphatidylethanolamine (dioctadecanoyl, n-C18:0) + 0.0085871 Phosphatidylethanolamine (14-methyl-hexadecanoyl, anteiso-C17) + 0.0085871 Phosphatidylethanolamine (15-methyl-hexadecanoyl, iso-C17) + 0.0085871 Phosphatidylglycerol (dioctadecanoyl, n-C18:0) + 0.0085871 Phosphatidylglycerol (14-methyl-hexadecanoyl, anteiso-C17) + 0.0085871 Phosphatidylglycerol (15-methyl-hexadecanoyl, iso-C17) + 0.17619 L-phenylalanine + 0.0079397 Protoheme + 0.16103 L-proline + Protein biosynthesis + 0.0079397 Putrescine + 0.0079397 Pyridoxal 5-phosphate + 0.0079397 Ubiquinone-8 + 0.0079397 Riboflavin + RNA transcription + 0.21675 L-serine + 0.0079397 Siroheme + 0.0079397 sulfate + 0.0079397 Spermidine + 0.0018061 Stearoyllipoteichoic acid (n=24), linked, unsubstituted + 0.0018061 Stearoyllipoteichoic acid (n=24), linked, N-acetyl-D-glucosamine + 0.0018061 Stearoyllipoteichoic acid (n=24), linked, D-alanine substituted + 0.0018061 Stearoyllipoteichoic acid (n=24), linked, glucose substituted + 0.0018061 minor teichoic acid (acetylgalactosamine glucose phosphate, n=30) + 0.0079397 5,6,7,8-Tetrahydrofolate + 0.0079397 Thiamine diphosphate + 0.18684 L-threonine + 0.054496 L-tryptophan + 0.11104 L-tyrosine + 0.0018061 Undecaprenyl diphosphate + 0.028225 UTP + 0.30772 L-valine + 0.0079397 Zinc → 0.0072242 Peptidoglycan polymer (n-1 subunits) + 41.257 ADP + 0.0079397 apoprotein + Produced biomass + 0.0079397 Cobinamide + 0.0079397 5,6-Dimethylbenzimidazole + 45.354 Water + 41.2491 hydrogenphosphate + 0.18489 Diphosphate  (cytoplasm)